MapMan bin: Cell cycle organisation > organellar DNA replication > single-stranded DNA (ssDNA) maintenance > ssDNA-binding protein (OSB)
Species: Davidia involucrata
Database: MapMan bin assignment (PLAZA 5.0)
Identifier: 13.5.5.2
Parent bin: Cell cycle organisation > organellar DNA replication > single-stranded DNA (ssDNA) maintenance

Genes assigned to this bin (4):
- Dinv14076
- Dinv39344
- Dinv25487
- Dinv34566
